Regulation of PD-L1(CD274) expression

Organism: Drosophila melanogaster
Source: Reactome R-DME-9909648

Inferred computationally, by protein orthology, from the curated human pathway; names of forms and residue numbers follow that pathway's proteins.

Evidence (PubMed): 31668929, 35132224, 26681673, 28990585, 37228770, 19426218, 32064150, 28881701

Part of: PD-1 signaling
Sub-pathways:
- Regulation of PD-L1(CD274) Post-translational modification
- Regulation of PD-L1(CD274) transcription

Members (sub-pathways included) (61): 14-3-3zeta, CG11275, CG7058, Caf1-55, Cdk4, Cul3, CycD, E(z), His2Av, His2B, His3, His3.3A, His3.3B, His4, Lpt, Prosalpha1, Prosalpha2, Prosalpha3, Prosalpha4, Prosalpha4T1, Prosalpha4T2, Prosalpha5, Prosalpha6, Prosalpha7, Prosbeta1, Prosbeta2, Prosbeta3, Prosbeta4, Prosbeta5, Prosbeta7, Rbbp5, Roc1a, RpL40, RpS27A, Rpn1, Rpn11, Rpn12, Rpn13, Rpn2, Rpn3, Rpn5, Rpn6, Rpn7, Rpn8, Rpn9, Rpt1, Rpt2, Rpt3, Rpt4, Rpt5, Rpt6, Su(z)12, Ubi-p5E, Ubi-p63E, ash2, escl, fs(1)h, rdx, trr, trx, wds